Organism: Tarenaya hassleriana
Source: SpiderflowerCyc enzyme list, placed on PMN pathways by enzyme name (computationally predicted pathway/genome database)

Reaction steps:
1. S-adenosyl-L-methionine + H+ => S-adenosyl 3-(methylsulfanyl)propylamine + CO2 (EC 4.1.1.50)
   enzyme: S-adenosylmethionine decarboxylase, encoded by LOC104818828, LOC104820958, LOC104802737, LOC104802999, LOC104805231
2. putrescine + S-adenosyl 3-(methylsulfanyl)propylamine => H+ + spermidine + S-methyl-5'-thioadenosine (EC 2.5.1.16)
   enzyme: spermidine synthase, encoded by LOC104816459, LOC104822135, LOC104822962, LOC104800298, LOC104811928

Genes (10): LOC104818828, LOC104820958, LOC104802737, LOC104802999, LOC104805231, LOC104816459, LOC104822135, LOC104822962, LOC104800298, LOC104811928

This is the pathway spermidine biosynthesis I

Identifier: BSUBPOLYAMSYN-PWY
Synonyms: arginine degradation to spermidine; spermidine biosynthesis
Pathway class: Spermidine Biosynthesis
Part of: L-methionine salvage cycle I (bacteria and plants); superpathway of polyamine biosynthesis II; superpathway of polyamine biosynthesis
Linked pathways: putrescine -> putrescine biosynthesis I -> putrescine biosynthesis III; S-adenosyl-L-methionine -> S-adenosyl-L-methionine biosynthesis
Evidence in the reference record: experimental

Summary (from the reference record of this pathway):
General Information: The polyamines (the most common of which are putrescine, spermidine and spermine) are a group of positively charged organic polycations that are involved in many biological processes, including binding to nucleic acids, stabilizing membranes, and stimulating several enzymes. In plants, polyamines have been involved in senescence and morphogenesis [PMID 11537482]. Their specific molecular functions in vivo are however not yet fully understood. putrescine and spermidine are found in all life forms, and spermine is found mostly in eukaryotes. spermidine is formed by the addition of a propylamine moiety to putrescine, catalyzed by an aminopropyltransferase termed spermidine synthase. The propylamine group is transferred from S-adenosyl 3-(methylthio)propylamine, which is produced by the action of the pyruvoyl-containing enzyme adenosylmethionine decarboxylase. The other product of the aminopropyltransferase reaction is S-methyl-5'-thioadenosine (MTA), which is recycled back to L-methionine.
